Coenzyme A biosynthesis in Photobacterium swingsii

Class: Cofactor biosynthesis. Proteins placed by automatic annotation (unreviewed entries).

Sub-pathway: CoA from (R)-pantothenate
Step 1 of 5: pantothenate kinase (EC 2.7.1.33). Genes: coaX (C9I94_21075, A0A0J8V4H2)
  (R)-pantothenate + ATP = (R)-4'-phosphopantothenate + ADP + H(+) [RHEA:16373]
Step 3 of 5: phosphopantothenoylcysteine decarboxylase (EC 4.1.1.36); phosphopantothenate--cysteine ligase (CTP) (EC 6.3.2.5). Genes: coaBC (C9I94_13795, A0A0J8VDA5)
  N-[(R)-4-phosphopantothenoyl]-L-cysteine + H(+) = (R)-4'-phosphopantetheine + CO2 [RHEA:16793]
  (R)-4'-phosphopantothenate + L-cysteine + CTP = N-[(R)-4-phosphopantothenoyl]-L-cysteine + CMP + diphosphate + H(+) [RHEA:19397]
Step 4 of 5: pantetheine-phosphate adenylyltransferase (EC 2.7.7.3). Genes: coaD (C9I94_13835, A0A0J8VAP2)
  (R)-4'-phosphopantetheine + ATP + H(+) = 3'-dephospho-CoA + diphosphate [RHEA:19801]
Step 5 of 5: dephospho-CoA kinase (EC 2.7.1.24). Genes: coaE (C9I94_19355, A0A0J8VAB0)
  3'-dephospho-CoA + ATP = ADP + CoA + H(+) [RHEA:18245]
